RNA processing > pre-mRNA splicing > spliceosome-associated non-snRNP MOS4-associated complex (MAC) > associated components > component MAC7
Gossypium hirsutum, MapMan bin assignment (PLAZA 5.0)

Identifier: 16.2.5.2.3
Parent bin: RNA processing > pre-mRNA splicing > spliceosome-associated non-snRNP MOS4-associated complex (MAC) > associated components

Genes assigned to this bin (2):
- Gohir.D08G245500
- Gohir.A08G225100
